L-lysine degradation via saccharopine pathway in Phytophthora rubi

Class: Amino-acid degradation. Proteins placed by automatic annotation (unreviewed entries).

Other members. Genes: PR003_g27257 (A0A6A3HYP8), PR003_g19239 (A0A6A3K043)
